Phosphonate and phosphinate metabolism in Krokinobacter sp. (strain 4H-3-7-5)
Subsystem of Path2Models BMID000000140497, a genome-scale metabolic model of Krokinobacter sp. (strain 4H-3-7-5). It holds 2 reactions and 2 genes.
The model assigns no subsystems; reactions are grouped by the KEGG pathway of their KEGG reaction, so a group may be only a fragment of its pathway. Arrows are two-way because the pipeline did not curate directions.

1. Phosphonoacetate phosphonohydrolase, EC 3.11.1.2
   H2O + hydrogen phosphonatoacetate(2-) <-> H(+) + acetate + phosphate  (intracellular)
   Genes: Krodi_0022
   KEGG R00318

2. alpha-D-Ribose-1,2-cyclic-phosphate-5-phosphate + H2O <=> D-Ribose 1,5-bisphosphate, EC 3.1.4.55
   kegg_C20440 + H2O <-> alpha-D-ribose 1,5-bisphosphate  (intracellular)
   Genes: Krodi_2683
   KEGG R10205

Genes: Krodi_0022, Krodi_2683